A KEGG organism pathway
Organism: Xanthomonas graminis (Prokaryotes > Bacteria > other Gammaproteobacteria > Xanthomonas)
Derived from the reference map by orthology, which does not show that the pathway is active here.
Only part of this genome's gene assignments is listed here.

[Reaction sequence 1]
1. Pyruvate + Thiamin diphosphate => 2-(alpha-Hydroxyethyl)thiamine diphosphate. Pyruvate + Thiamin diphosphate <=> 2-(alpha-Hydroxyethyl)thiamine diphosphate + CO2 (R00014, EC 1.2.4.1). Catalysed by pyruvate dehydrogenase E1 component: aceE (KFS84_19725).
2. 2-(alpha-Hydroxyethyl)thiamine diphosphate + Enzyme N6-(lipoyl)lysine <=> [Dihydrolipoyllysine-residue acetyltransferase] S-acetyldihydrolipoyllysine + Thiamin diphosphate (R03270, EC 1.2.4.1). Catalysed by pyruvate dehydrogenase E1 component: aceE.
3. [Dihydrolipoyllysine-residue acetyltransferase] S-acetyldihydrolipoyllysine => Acetyl-CoA + Enzyme N6-(dihydrolipoyl)lysine. Acetyl-CoA + Enzyme N6-(dihydrolipoyl)lysine <=> CoA + [Dihydrolipoyllysine-residue acetyltransferase] S-acetyldihydrolipoyllysine (R02569, EC 2.3.1.12). Catalysed by pyruvate dehydrogenase E2 component (dihydrolipoyllysine-residue acetyltransferase): aceF (KFS84_19065).
* Alternative to steps 1-3: Pyruvate => Acetyl-CoA. Pyruvate + CoA + NAD+ <=> Acetyl-CoA + CO2 + NADH + H+ (R00209, EC 1.2.1.104). Catalysed by pyruvate dehydrogenase E1 component: aceE; dihydrolipoyl dehydrogenase: lpdA (KFS84_11320), lpdA (KFS84_19060); pyruvate dehydrogenase E2 component (dihydrolipoyllysine-residue acetyltransferase): aceF.
4. Enzyme N6-(dihydrolipoyl)lysine <=> Enzyme N6-(lipoyl)lysine. Enzyme N6-(dihydrolipoyl)lysine + NAD+ <=> Enzyme N6-(lipoyl)lysine + NADH + H+ (R07618, EC 1.8.1.4). Catalysed by dihydrolipoyl dehydrogenase: lpdA.

[Reaction sequence 2]
1. Octanoyl-[acp] => [Lipoyl-carrier protein E2]-N6-octanoyl-L-lysine. Octanoyl-[acp] + Lipoyl-carrier protein E2 <=> [Lipoyl-carrier protein E2]-N6-octanoyl-L-lysine + Acyl-carrier protein (R12427, EC 2.3.1.181). Catalysed by lipoyl(octanoyl) transferase: lipB (KFS84_03900).
2. [Lipoyl-carrier protein E2]-N6-octanoyl-L-lysine => Enzyme N6-(dihydrolipoyl)lysine. [Lipoyl-carrier protein E2]-N6-octanoyl-L-lysine + [Fe-S] cluster scaffold protein carrying a [4Fe-4S]2+ cluster + 2 S-Adenosyl-L-methionine + 2 Reduced [2Fe-2S] ferredoxin + 8 H+ <=> Enzyme N6-(dihydrolipoyl)lysine + [Fe-S] cluster scaffold protein + 2 Hydrogen sulfide + 4 Fe2+ + 2 L-Methionine + 2 5'-Deoxyadenosine + 2 Oxidized [2Fe-2S] ferredoxin (R12423, EC 2.8.1.8). Catalysed by lipoyl synthase: lipA (KFS84_03905).
3. From the substrate of step 1: Octanoyl-[acp] => [Glycine cleavage system H]-N6-octanoyl-L-lysine. Octanoyl-[acp] + Glycine cleavage system H <=> [Glycine cleavage system H]-N6-octanoyl-L-lysine + Acyl-carrier protein (R12428, EC 2.3.1.181). Catalysed by lipoyl(octanoyl) transferase: lipB.
4. [Glycine cleavage system H]-N6-octanoyl-L-lysine => Dihydrolipoylprotein. [Glycine cleavage system H]-N6-octanoyl-L-lysine + [Fe-S] cluster scaffold protein carrying a [4Fe-4S]2+ cluster + 2 S-Adenosyl-L-methionine + 2 Reduced [2Fe-2S] ferredoxin + 8 H+ <=> Dihydrolipoylprotein + [Fe-S] cluster scaffold protein + 2 Hydrogen sulfide + 4 Fe2+ + 2 L-Methionine + 2 5'-Deoxyadenosine + 2 Oxidized [2Fe-2S] ferredoxin (R12424, EC 2.8.1.8). Catalysed by lipoyl synthase: lipA.

[Reaction sequence 3]
1. Glycine + Lipoylprotein <=> [Protein]-S8-aminomethyldihydrolipoyllysine + CO2 (R03425, EC 1.4.4.2). Catalysed by glycine cleavage system P protein (glycine dehydrogenase): gcvP (KFS84_06300).
2. [Protein]-S8-aminomethyldihydrolipoyllysine + Tetrahydrofolate <=> Dihydrolipoylprotein + 5,10-Methylenetetrahydrofolate + Ammonia (R04125, EC 2.1.2.10). Catalysed by glycine cleavage system T protein (aminomethyltransferase): gcvT (KFS84_07140).
3. Dihydrolipoylprotein <=> Lipoylprotein. Dihydrolipoylprotein + NAD+ <=> Lipoylprotein + NADH + H+ (R03815, EC 1.8.1.4). Catalysed by dihydrolipoyl dehydrogenase: lpdA.
4. From the substrate of step 2: Glycine + Tetrahydrofolate => Ammonia + 5,10-Methylenetetrahydrofolate. Glycine + Tetrahydrofolate + NAD+ <=> 5,10-Methylenetetrahydrofolate + Ammonia + CO2 + NADH + H+ (R01221, EC 1.4.1.27). Catalysed by glycine cleavage system P protein (glycine dehydrogenase): gcvP; dihydrolipoyl dehydrogenase: lpdA; glycine cleavage system T protein (aminomethyltransferase): gcvT; glycine cleavage system H protein: gcvH (KFS84_07145).

[Further reactions]
* Links Thiamin diphosphate + 3-Methyl-2-oxobutanoic acid and 2-Methyl-1-hydroxypropyl-ThPP. 3-Methyl-2-oxobutanoic acid + Thiamin diphosphate <=> 2-Methyl-1-hydroxypropyl-ThPP + CO2 (R07599, EC 1.2.4.4). Catalysed by 2-oxoisovalerate dehydrogenase E1 component subunit alpha: pdhA (KFS84_20355).
* Links 2-Methyl-1-hydroxypropyl-ThPP + Enzyme N6-(lipoyl)lysine and Thiamin diphosphate + [Dihydrolipoyllysine-residue (2-methylpropanoyl)transferase] S-(2-methylpropanoyl)dihydrolipoyllysine. 2-Methyl-1-hydroxypropyl-ThPP + Enzyme N6-(lipoyl)lysine <=> [Dihydrolipoyllysine-residue (2-methylpropanoyl)transferase] S-(2-methylpropanoyl)dihydrolipoyllysine + Thiamin diphosphate (R07600, EC 1.2.4.4). Catalysed by 2-oxoisovalerate dehydrogenase E1 component subunit alpha: pdhA.
* Links Thiamin diphosphate + 4-Methyl-2-oxopentanoate and 3-Methyl-1-hydroxybutyl-ThPP. 4-Methyl-2-oxopentanoate + Thiamin diphosphate <=> 3-Methyl-1-hydroxybutyl-ThPP + CO2 (R07601, EC 1.2.4.4). Catalysed by 2-oxoisovalerate dehydrogenase E1 component subunit alpha: pdhA.
* Links 3-Methyl-1-hydroxybutyl-ThPP + Enzyme N6-(lipoyl)lysine and Thiamin diphosphate + [Dihydrolipoyllysine-residue (2-methylpropanoyl)transferase] S-(3-methylbutanoyl)dihydrolipoyllysine. 3-Methyl-1-hydroxybutyl-ThPP + Enzyme N6-(lipoyl)lysine <=> [Dihydrolipoyllysine-residue (2-methylpropanoyl)transferase] S-(3-methylbutanoyl)dihydrolipoyllysine + Thiamin diphosphate (R07602, EC 1.2.4.4). Catalysed by 2-oxoisovalerate dehydrogenase E1 component subunit alpha: pdhA.
* Links Thiamin diphosphate + (S)-3-Methyl-2-oxopentanoic acid and 2-Methyl-1-hydroxybutyl-ThPP. (S)-3-Methyl-2-oxopentanoic acid + Thiamin diphosphate <=> 2-Methyl-1-hydroxybutyl-ThPP + CO2 (R07603, EC 1.2.4.4). Catalysed by 2-oxoisovalerate dehydrogenase E1 component subunit alpha: pdhA.
* Links 2-Methyl-1-hydroxybutyl-ThPP + Enzyme N6-(lipoyl)lysine and Thiamin diphosphate + [Dihydrolipoyllysine-residue (2-methylpropanoyl)transferase] S-(2-methylbutanoyl)dihydrolipoyllysine. 2-Methyl-1-hydroxybutyl-ThPP + Enzyme N6-(lipoyl)lysine <=> [Dihydrolipoyllysine-residue (2-methylpropanoyl)transferase] S-(2-methylbutanoyl)dihydrolipoyllysine + Thiamin diphosphate (R07604, EC 1.2.4.4). Catalysed by 2-oxoisovalerate dehydrogenase E1 component subunit alpha: pdhA.
* [Dihydrolipoyllysine-residue succinyltransferase] S-glutaryldihydrolipoyllysine => Enzyme N6-(dihydrolipoyl)lysine + Glutaryl-CoA. Glutaryl-CoA + Enzyme N6-(dihydrolipoyl)lysine <=> CoA + [Dihydrolipoyllysine-residue succinyltransferase] S-glutaryldihydrolipoyllysine (R02571, EC 2.3.1.61). Catalysed by 2-oxoglutarate dehydrogenase E2 component (dihydrolipoamide succinyltransferase): sucB (KFS84_11315).
* [Dihydrolipoyllysine-residue succinyltransferase] S-succinyldihydrolipoyllysine => Succinyl-CoA + Enzyme N6-(dihydrolipoyl)lysine. Succinyl-CoA + Enzyme N6-(dihydrolipoyl)lysine <=> CoA + [Dihydrolipoyllysine-residue succinyltransferase] S-succinyldihydrolipoyllysine (R02570, EC 2.3.1.61). Catalysed by 2-oxoglutarate dehydrogenase E2 component (dihydrolipoamide succinyltransferase): sucB.

The pathway described above: Lipoic acid metabolism - Xanthomonas graminis
KEGG pathway xgm00785
Class: Metabolism > Metabolism of cofactors and vitamins

[Modules complete in this genome]
* Glycine cleavage system (M00621)
* Pyruvate oxidation, pyruvate => acetyl-CoA (M00307)
* Lipoic acid biosynthesis, plants and bacteria, octanoyl-ACP => dihydrolipoyl-E2/H (M00881)
